Arginine and proline metabolism in Thermomonas fusca DSM 15424
Subsystem of EMBL GEMs Thermomonas fusca DSM 15424, a genome-scale metabolic model of Thermomonas fusca DSM 15424. It holds 27 reactions and 19 genes.
The model file names no subsystems; reactions are grouped by the subsystem or pathway that their identifiers have in BiGG, VMH, KEGG or MetaCyc, so a group may be only a fragment of its pathway.

1. Acetylornithine deacetylase (ACODA), EC 3.5.1.16
   N2-Acetyl-L-ornithine + H2O → Acetate + Ornithine  (cytosol)
   Genes: WP_028838773.1

2. Ornithine carbamoyltransferase (OCBT), EC 2.1.3.3
   Carbamoyl phosphate + Ornithine ⇌ L-Citrulline + H+ + Phosphate  (cytosol)
   Genes: WP_028838775.1

3. Argininosuccinate synthase (ARGSS), EC 6.3.4.5
   L-Aspartate + ATP + L-Citrulline → AMP + N(omega)-(L-Arginino)succinate + H+ + Diphosphate  (cytosol)
   Genes: WP_028838774.1

4. Argininosuccinate lyase (ARGSL), EC 4.3.2.1
   N(omega)-(L-Arginino)succinate ⇌ L-Arginine + Fumarate  (cytosol)
   Genes: WP_028838770.1

5. Arginine decarboxylase (ARGDC), EC 4.1.1.19
   L-Arginine + H+ → Agmatine + CO2  (cytosol)
   Genes: WP_028839477.1

6. Ornithine transaminase (ORNTA), EC 2.6.1.13
   2-Oxoglutarate + Ornithine → L-Glutamate + L-Glutamate 5-semialdehyde  (cytosol)
   Genes: WP_028838912.1

7. L-glutamate 5-semialdehyde dehydratase (spontaneous) (G5SADs)
   L-Glutamate 5-semialdehyde → 1-Pyrroline-5-carboxylate + H+ + H2O  (cytosol)
   Genes: none (spontaneous)

8. 1-pyrroline-5-carboxylate dehydrogenase (P5CD), EC 1.5.1.12
   1-Pyrroline-5-carboxylate + 2 H2O + Nicotinamide adenine dinucleotide → L-Glutamate + H+ + Nicotinamide adenine dinucleotide - reduced  (cytosol)
   Genes: WP_051247267.1

9. N-acetylglutamate synthase (ACGS), EC 2.3.1.1
   Acetyl-CoA + L-Glutamate → N-Acetyl-L-glutamate + Coenzyme A + H+  (cytosol)

10. Acetylornithine transaminase (ACOTA), EC 2.6.1.11
   N2-Acetyl-L-ornithine + 2-Oxoglutarate ⇌ N-Acetyl-L-glutamate 5-semialdehyde + L-Glutamate  (cytosol)
   Genes: WP_028838912.1 or WP_028839195.1

11. N-acetylornithine deacetylase (NACODA)
   N-Acetyl-L-glutamate 5-semialdehyde + H2O → Acetate + L-Glutamate 5-semialdehyde  (cytosol)
   Genes: WP_028838773.1

12. Glutamate 5-kinase (GLU5K), EC 2.7.2.11
   ATP + L-Glutamate → ADP + L-Glutamate 5-phosphate  (cytosol)
   Genes: WP_028838768.1

13. Glutamate-5-semialdehyde dehydrogenase (G5SD), EC 1.2.1.41
   L-Glutamate 5-phosphate + H+ + Nicotinamide adenine dinucleotide phosphate - reduced → L-Glutamate 5-semialdehyde + Nicotinamide adenine dinucleotide phosphate + Phosphate  (cytosol)
   Genes: WP_028838767.1

14. Pyrroline-5-carboxylate reductase (P5CR), EC 1.5.1.2
   1-Pyrroline-5-carboxylate + 2 H+ + Nicotinamide adenine dinucleotide phosphate - reduced → Nicotinamide adenine dinucleotide phosphate + L-Proline  (cytosol)
   Genes: WP_028839979.1

15. Proline dehydrogenase (PROD2), EC 1.5.99.8
   Flavin adenine dinucleotide oxidized + L-Proline → 1-Pyrroline-5-carboxylate + Flavin adenine dinucleotide reduced + H+  (cytosol)
   Genes: WP_051247267.1

16. Adenosylmethionine decarboxylase (ADMDC), EC 4.1.1.50
   S-Adenosyl-L-methionine + H+ → S-Adenosylmethioninamine + CO2  (cytosol)
   Genes: WP_028839106.1

17. Spermidine synthase (SPMS), EC 2.5.1.16
   S-Adenosylmethioninamine + Putrescine → 5-Methylthioadenosine + H+ + Spermidine  (cytosol)
   Genes: WP_028839478.1

18. 5  methylthioadenosine phosphorylase (MTAP), EC 2.4.2.28
   5-Methylthioadenosine + Phosphate → Adenine + 5-Methylthio-5-deoxy-D-ribose 1-phosphate  (cytosol)
   Genes: WP_038052278.1

19. 5-methylthioribose-1-phosphate isomerase (MTRI), EC 5.3.1.23
   5-Methylthio-5-deoxy-D-ribose 1-phosphate ⇌ 5-Methylthio-5-deoxy-D-ribulose 1-phosphate  (cytosol)
   Genes: WP_028839934.1

20. 5-Methylthio-5-deoxy-D-ribulose 1-phosphate dehydratase (MDRPD), EC 4.2.1.109
   5-Methylthio-5-deoxy-D-ribulose 1-phosphate → H2O + 2,3-diketo-5-methylthio-1-phosphopentane  (cytosol)
   Genes: WP_028838224.1

21. 2,3-diketo-5-methylthio-1-phosphopentane degradation reaction (DKMPPD3)
   3 H2O + 2 Nicotinamide adenine dinucleotide + 2,3-diketo-5-methylthio-1-phosphopentane → Formate + 4 H+ + 2 Nicotinamide adenine dinucleotide - reduced + Phosphate + 2-keto-4-methylthiobutyrate  (cytosol)

22. Arginine decarboxylase (ARGDCpp), EC 4.1.1.19
   L-Arginine + H+ → Agmatine + CO2  (periplasm)
   Genes: WP_028839477.1

23. Carbamoyl-phosphate synthase (glutamine-hydrolysing) (CBPS), EC 6.3.5.5
   2 ATP + L-Glutamine + H2O + Bicarbonate → 2 ADP + Carbamoyl phosphate + L-Glutamate + 2 H+ + Phosphate  (cytosol)
   Genes: WP_028838315.1 or WP_038052383.1 or (WP_028838315.1 and WP_038052383.1)

24. Putrescine Transaminase (PTRCTA), EC 2.6.1.82
   2-Oxoglutarate + Putrescine → 4-Aminobutanal + L-Glutamate  (cytosol)
   Genes: WP_028838912.1

25. Aminobutyraldehyde dehydrogenase (ABUTD), EC 1.2.1.3
   4-Aminobutanal + H2O + Nicotinamide adenine dinucleotide → 4-Aminobutanoate + 2 H+ + Nicotinamide adenine dinucleotide - reduced  (cytosol)

26. Succinate-semialdehyde dehydrogenase (NAD) (SSALx), EC 1.2.1.24
   H2O + Nicotinamide adenine dinucleotide + Succinic semialdehyde → 2 H+ + Nicotinamide adenine dinucleotide - reduced + Succinate  (cytosol)
   Genes: WP_038054495.1

27. Succinate-semialdehyde dehydrogenase (NADP) (SSALy), EC 1.2.1.79
   H2O + Nicotinamide adenine dinucleotide phosphate + Succinic semialdehyde → 2 H+ + Nicotinamide adenine dinucleotide phosphate - reduced + Succinate  (cytosol)
   Genes: WP_038054495.1